Organism: Madurella mycetomatis. Proteins placed by automatic annotation (unreviewed entries).

Sub-pathway: 2-hydroxy-3-oxobutyl phosphate from D-ribulose 5-phosphate
Step 1 of 1: 3,4-dihydroxy-2-butanone-4-phosphate synthase (EC 4.1.99.12). Genes: MMYC01_206400 (A0A175VZE0)
  D-ribulose 5-phosphate = (2S)-2-hydroxy-3-oxobutyl phosphate + formate + H(+) [RHEA:18457]

Sub-pathway: riboflavin from 2-hydroxy-3-oxobutyl phosphate and 5-amino-6-(D-ribitylamino)uracil
Step 1 of 2: 6,7-dimethyl-8-ribityllumazine synthase (EC 2.5.1.78). Genes: MMYC01_201030 (A0A175WDW1)
  (2S)-2-hydroxy-3-oxobutyl phosphate + 5-amino-6-(D-ribitylamino)uracil = 6,7-dimethyl-8-(1-D-ribityl)lumazine + phosphate + 2 H2O + H(+) [RHEA:26152]

Pathway: riboflavin biosynthesis (cofactor biosynthesis) in Madurella mycetomatis.
